Carbohydrates and related molecules in Pseudaminobacter manganicus JH 7
Subsystem of EMBL GEMs Pseudaminobacter manganicus JH 7, a genome-scale metabolic model of Pseudaminobacter manganicus JH 7. It holds 9 reactions and 6 genes.
The model file names no subsystems; reactions are grouped by the subsystem or pathway that their identifiers have in BiGG, VMH, KEGG or MetaCyc, so a group may be only a fragment of its pathway.

1. Aldehyde dehydrogenase  propanal  NAD (ALDD3)
   H2O + NAD+ + Propanal -> 2 H+ + NADH + Propionate (n-C3:0)  (cytosol)
   Genes: WP_080919890.1

2. Aldehyde dehydrogenase  aminoacetaldehyde  NAD (ALDD31_1)
   H2O + NAD+ + Aminoacetaldehyde -> Glycine + H+ + NADH  (cytosol)
   Genes: WP_080919890.1

3. FORAMD, EC 3.5.1.49
   H2O + Formamide -> Formate + Ammonium  (cytosol)
   Genes: WP_080918864.1

4. Galactarate dehydratase (GALCTD_1), EC 4.2.1.42
   D Galactarate -> H2O + 5 Dehydro 4 deoxy D glucarate  (cytosol)
   Genes: WP_080918862.1

5. 5 dehydro 4 deoxyglucarate aldolase (GLCRAL_1), EC 4.1.2.20
   5 Dehydro 4 deoxy D glucarate -> Pyruvate + 2 Hydroxy 3 oxopropanoate  (cytosol)

6. 2 hydroxy 3 oxopropionate reductase  NAD (HOXPRx), EC 1.1.1, 1.1.1.60
   (R)-Glycerate + NAD+ <-> H+ + NADH + 2 Hydroxy 3 oxopropanoate  (cytosol)
   Genes: WP_080918506.1

7. Inositol catabolic reactions  lumped (INSCR)
   ATP + 2-Inosose -> ADP + Dihydroxyacetone phosphate + 2 H+ + Malonate semialdehyde  (cytosol)

8. Maltodextrin glucosidase  dextrin (MLTG6)
   2 H2O + Dextrin -> 2 D-Glucose  (cytosol)
   Genes: WP_080919999.1

9. Tartrate decarboxylase (TARTDC), EC 4.1.1.73
   H+ + L-tartrate -> CO2 + (R)-Glycerate  (cytosol)
   Genes: WP_080918803.1